Sorangium cellulosum So ceGT47

Carbohydrate-active enzymes of this genome, by CAZy family (locus or protein name [GenBank protein]).
Taxonomy ID: 56
Lineage: cellular organisms; Bacteria; Pseudomonadati; Myxococcota; Polyangia; Polyangiales; Polyangiaceae; Sorangium
Glycoside Hydrolases (GH) in 110 proteins; GlycosylTransferases (GT) in 58 proteins; Polysaccharide Lyases (PL) in 12 proteins; Carbohydrate Esterases (CE) in 16 proteins; Carbohydrate-Binding Modules (CBM) in 40 proteins

GH1
  SOCEGT47_068370 (BglX) [AUX26276.1]
  SOCEGT47_058700 (RfbD) [AUX25326.1]
  SOCEGT47_040430 (BglX) [AUX23516.1]
  SOCEGT47_039340 (BglX) [AUX23409.1]
  SOCEGT47_045680 (BglX) [AUX24035.1]
GH2
  SOCEGT47_066680 (fragment) [AUX26109.1]
  SOCEGT47_058730 [AUX25329.1]
GH3
  SOCEGT47_078740 [AUX27290.1]
  SOCEGT47_023430 [AUX21848.1]
  SOCEGT47_040380 [AUX23511.1]
GH5
  SOCEGT47_070460 (fragment) [AUX26477.1]
  SOCEGT47_061770 [AUX25628.1]
  SOCEGT47_054800 [AUX24939.1]
  SOCEGT47_013300 [AUX20854.1]
  SOCEGT47_024530 [AUX21955.1]
  SOCEGT47_027930 (fragment) [AUX22292.1]
  SOCEGT47_045950 [AUX24062.1]
  SOCEGT47_007560 [AUX20290.1]
  SOCEGT47_048740 [AUX24337.1]
  SOCEGT47_051510 [AUX24612.1]
GH6
  SOCEGT47_073960 [AUX26826.1]
GH8
  SOCEGT47_050500 [AUX24512.1]
  SOCEGT47_027450 (fragment) [AUX22244.1]
  SOCEGT47_029850 (XynA) [AUX22482.1]
GH9
  SOCEGT47_049560 [AUX24419.1]
GH10
  SOCEGT47_080200 [AUX27430.1]
  SOCEGT47_084630 [AUX27864.1]
  SOCEGT47_047650 [AUX24228.1]
  SOCEGT47_043950 [AUX23865.1]
GH11
  SOCEGT47_081020 (fragment) [AUX27511.1]
  SOCEGT47_078240 [AUX27241.1]
GH12
  SOCEGT47_023760 [AUX21880.1]
GH13
  SOCEGT47_004300 (MalS) [AUX19973.1]
  SOCEGT47_021120 [AUX21626.1]
  SOCEGT47_021110 [AUX21625.1]
  SOCEGT47_048220 (MalS) [AUX24285.1]
  SOCEGT47_037470 [AUX23224.1]
GH15
  SOCEGT47_072530 [AUX26683.1]
  SOCEGT47_037550 [AUX23232.1]
  SOCEGT47_014520 [AUX20974.1]
  SOCEGT47_030200 [AUX22517.1]
GH16
  SOCEGT47_043920 [AUX23862.1]
  SOCEGT47_047720 [AUX24235.1]
GH18
  SOCEGT47_055520 [AUX25011.1]
GH23
  SOCEGT47_021720 [AUX21685.1]
  SOCEGT47_009390 [AUX20468.1]
  SOCEGT47_055760 [AUX25034.1]
  SOCEGT47_036010 (MltC) [AUX23082.1]
  SOCEGT47_038240 [AUX23301.1]
GH23+CBM50
  SOCEGT47_046710 [AUX24135.1]
GH23+CBM50+CBM50
  SOCEGT47_014660 (MltC) [AUX20988.1]
GH25
  SOCEGT47_048030 [AUX24266.1]
GH30
  SOCEGT47_077390 [AUX27159.1]
  SOCEGT47_023560 [AUX21860.1]
GH31
  SOCEGT47_031480 (AglA) [AUX22644.1]
GH35
  SOCEGT47_067730 [AUX26212.1]
GH43
  SOCEGT47_080210 (fragment) [AUX27431.1]
  SOCEGT47_001630 (fragment) [AUX19711.1]
  SOCEGT47_002380 (AbfA) [AUX19785.1]
  SOCEGT47_033660 [AUX22850.1]
  SOCEGT47_013390 [AUX20863.1]
  SOCEGT47_001640 (fragment) [AUX19712.1]
GH43+CBM13
  SOCEGT47_008190 [AUX20351.1]
GH43+CBM6
  SOCEGT47_084670 [AUX27867.1]
  SOCEGT47_006150 [AUX20151.1]
  SOCEGT47_043910 [AUX23861.1]
GH43+CBM91
  SOCEGT47_019880 [AUX21502.1]
  SOCEGT47_023970 [AUX21901.1]
GH43+CBM91+CBM6
  SOCEGT47_006010 [AUX20138.1]
GH52
  SOCEGT47_045310 [AUX24000.1]
GH53
  SOCEGT47_030650 [AUX22562.1]
GH57
  SOCEGT47_014900 [AUX21012.1]
GH62
  SOCEGT47_012970 [AUX20823.1]
GH65
  SOCEGT47_075150 [AUX26943.1]
GH67
  SOCEGT47_023960 [AUX21900.1]
GH71
  SOCEGT47_030760 [AUX22572.1]
  SOCEGT47_007790 [AUX20311.1]
GH75
  SOCEGT47_059820 [AUX25435.1]
GH77
  SOCEGT47_004190 (MalQ) [AUX19962.1]
  SOCEGT47_020870 (MalQ) [AUX21601.1]
GH81
  SOCEGT47_063070 [AUX25756.1]
GH94
  SOCEGT47_058270 [AUX25283.1]
GH105
  SOCEGT47_009800 [AUX20508.1]
GH113
  SOCEGT47_073290 (fragment) [AUX26759.1]
  SOCEGT47_012200 [AUX20746.1]
GH114
  SOCEGT47_005500 [AUX20087.1]
GH115
  SOCEGT47_059690 [AUX25422.1]
GH133
  SOCEGT47_076980 (GlgX) [AUX27119.1]
  SOCEGT47_022010 (MalQ) [AUX21714.1]
GH146
  SOCEGT47_063230 [AUX25772.1]
GH171
  SOCEGT47_073820 [AUX26812.1]
GH172
  SOCEGT47_044950 [AUX23964.1]
GHnc
  SOCEGT47_066410 [AUX26086.1]
  SOCEGT47_059280 [AUX25383.1]
  SOCEGT47_032160 [AUX22710.1]
  SOCEGT47_068800 [AUX26319.1]
GT1
  ORF [AYM53064.1]
  SOCEGT47_028060 (fragment) [AUX22305.1]
  SOCEGT47_001620 [AUX19710.1]
  SOCEGT47_009980 (RfaG) [AUX20526.1]
GT2
  SOCEGT47_070690 [AUX26500.1]
  SOCEGT47_079050 (NfrB) [AUX27318.1]
  SOCEGT47_073520 (NfrB) [AUX26782.1]
  SOCEGT47_074490 [AUX26879.1]
  SOCEGT47_065990 (NfrB) [AUX26046.1]
  SOCEGT47_065600 [AUX26007.1]
  SOCEGT47_062270 (RfaG) [AUX25678.1]
  SOCEGT47_005050 [AUX20042.1]
  SOCEGT47_032750 [AUX22765.1]
  SOCEGT47_052470 (NfrB) [AUX24708.1]
  SOCEGT47_008690 (NfrB) [AUX20400.1]
  SOCEGT47_017840 (RfaG) [AUX21303.1]
  SOCEGT47_013820 (NfrB) [AUX20906.1]
  SOCEGT47_022050 (RfaG) [AUX21718.1]
  SOCEGT47_042430 (NfrB) [AUX23713.1]
GT4
  SOCEGT47_081560 [AUX27562.1]
  SOCEGT47_081120 [AUX27520.1]
  SOCEGT47_081140 (fragment) [AUX27522.1]
  SOCEGT47_075890 [AUX27016.1]
  SOCEGT47_065310 (RfaG) [AUX25978.1]
  SOCEGT47_060120 [AUX25465.1]
  SOCEGT47_032520 (RfaG) [AUX22745.1]
  SOCEGT47_039780 (RfaG) [AUX23453.1]
  SOCEGT47_008960 [AUX20427.1]
  SOCEGT47_010020 [AUX20530.1]
  SOCEGT47_009990 [AUX20527.1]
  SOCEGT47_058720 (fragment) [AUX25328.1]
  SOCEGT47_012260 [AUX20752.1]
  SOCEGT47_050050 (GlgA) [AUX24467.1]
  SOCEGT47_059400 [AUX25395.1]
  SOCEGT47_010010 (RfaG) [AUX20529.1]
  SOCEGT47_012250 (RfaG) [AUX20751.1]
  SOCEGT47_019950 [AUX21509.1]
  SOCEGT47_059950 [AUX25448.1]
  SOCEGT47_009960 [AUX20524.1]
  SOCEGT47_016160 (RfaG) [AUX21137.1]
  SOCEGT47_051560 (RfaG) [AUX24617.1]
  SOCEGT47_022040 [AUX21717.1]
  SOCEGT47_020750 (GlgA) [AUX21589.1]
GT5
  SOCEGT47_010460 (GlgA) [AUX20574.1]
  SOCEGT47_028720 (GlgA) [AUX22371.1]
GT20
  SOCEGT47_030430 [AUX22540.1]
GT21
  SOCEGT47_083790 [AUX27781.1]
  SOCEGT47_006670 [AUX20202.1]
GT28
  SOCEGT47_015280 [AUX21050.1]
GT35
  SOCEGT47_041290 (GlgP) (fragment) [AUX23602.1]
GT51
  SOCEGT47_000400 (PbP) [AUX19588.1]
  SOCEGT47_023200 (MtgA) [AUX21826.1]
  SOCEGT47_004030 (PbP) [AUX19947.1]
  SOCEGT47_041520 [AUX23624.1]
GT89
  SOCEGT47_000660 [AUX19614.1]
GT119
  SOCEGT47_021330 (MrdB) [AUX21647.1]
  SOCEGT47_015270 (FtsW) [AUX21049.1]
GTnc
  SOCEGT47_059960 [AUX25449.1]
PL1
  SOCEGT47_048430 (PeL) [AUX24306.1]
  SOCEGT47_030980 [AUX22594.1]
PL3
  SOCEGT47_031030 [AUX22599.1]
PL9
  SOCEGT47_045690 [AUX24036.1]
  SOCEGT47_047620 (fragment) [AUX24225.1]
PL11
  SOCEGT47_013700 (fragment) [AUX20894.1]
  SOCEGT47_027570 [AUX22256.1]
PL12
  SOCEGT47_019940 (fragment) [AUX21508.1]
PL42
  SOCEGT47_037240 [AUX23201.1]
PLnc
  SOCEGT47_005560 [AUX20093.1]
  SOCEGT47_061900 [AUX25641.1]
CE1
  SOCEGT47_009730 [AUX20501.1]
  SOCEGT47_006240 [AUX20160.1]
CE2
  SOCEGT47_051520 [AUX24613.1]
CE3
  SOCEGT47_008290 [AUX20361.1]
  SOCEGT47_033540 [AUX22838.1]
CE4
  SOCEGT47_077100 [AUX27131.1]
CE6
  SOCEGT47_009540 [AUX20482.1]
CE8
  SOCEGT47_084710 [AUX27871.1]
CE9
  SOCEGT47_069000 (NagA) [AUX26339.1]
CE12
  SOCEGT47_080170 [AUX27427.1]
  SOCEGT47_054690 [AUX24928.1]
CE15
  SOCEGT47_078220 (fragment) [AUX27239.1]
  SOCEGT47_023570 [AUX21861.1]
  SOCEGT47_001200 [AUX19668.1]
CEnc
  SOCEGT47_077200 [AUX27140.1]
CBM2
  SOCEGT47_078200 [AUX27237.1]
  SOCEGT47_024270 [AUX21929.1]
CBM2+CE15
  SOCEGT47_057430 [AUX25199.1]
CBM2+GH10
  SOCEGT47_063290 [AUX25777.1]
CBM2+GH11
  SOCEGT47_055650 [AUX25024.1]
CBM3
  SOCEGT47_000770 [AUX19625.1]
  SOCEGT47_008000 [AUX20332.1]
CBM3+GHnc
  SOCEGT47_001730 [AUX19721.1]
CBM4+GH9
  SOCEGT47_019630 [AUX21479.1]
CBM5
  SOCEGT47_003500 [AUX19896.1]
CBM12+CBM12+GH19
  SOCEGT47_045740 [AUX24041.1]
CBM12+GH18
  SOCEGT47_069010 [AUX26340.1]
  SOCEGT47_068820 [AUX26321.1]
CBM13
  SOCEGT47_068830 [AUX26322.1]
  SOCEGT47_062490 [AUX25700.1]
CBM32
  SOCEGT47_007870 [AUX20319.1]
CBM42+GH43
  SOCEGT47_033650 [AUX22849.1]
CBM48+GH13
  SOCEGT47_020880 (GlgX) [AUX21602.1]
  SOCEGT47_012310 (GlgX) [AUX20757.1]
  SOCEGT47_042350 (GlgB) [AUX23705.1]
CBM50
  SOCEGT47_071140 (MepA) [AUX26544.1]
  SOCEGT47_003640 [AUX19910.1]
  SOCEGT47_056110 [AUX25068.1]
CBM57+GH11
  SOCEGT47_082540 [AUX27656.1]
CBM63
  SOCEGT47_068540 [AUX26293.1]
CBM84+PL3
  SOCEGT47_060090 (PeL) [AUX25462.1]
CBMnc
  SOCEGT47_078430 [AUX27259.1]
  SOCEGT47_031940 [AUX22688.1]
CBMnc+GH10
  SOCEGT47_080970 [AUX27506.1]
CBMnc+GH62
  SOCEGT47_080960 [AUX27505.1]